1,6-anhydro-N-acetylmuramate degradation in Amycolatopsis xylanica

Class: Amino-sugar metabolism. Proteins placed by automatic annotation (unreviewed entries).

Member: anhydro-N-acetylmuramic acid kinase (EC 2.7.1.170). Genes: anmK (SAMN05421504_110192, A0A1H3QZN2)
  1,6-anhydro-N-acetyl-beta-muramate + ATP + H2O = N-acetyl-D-muramate 6-phosphate + ADP + H(+) [RHEA:24952]
